# Naphthalene degradation - Arthrobacter zhaoxinii
KEGG pathway azx00626
Organism: Arthrobacter zhaoxinii (Prokaryotes > Bacteria > Actinomycetota > Arthrobacter)
The steps and any description are KEGG's general ones. This genome's genes are matched to them by orthology.
Class: Metabolism > Xenobiotics biodegradation and metabolism

Reactions
* 1-Hydroxymethylnaphthalene => 1-Naphthaldehyde. 1-Hydroxymethylnaphthalene + NAD+ <=> 1-Naphthaldehyde + NADH + H+ (R06917, EC 1.1.1.1). Catalysed by alcohol dehydrogenase, propanol-preferring: N2K95_02100, N2K95_14215.
* (2-Naphthyl)methanol => 2-Naphthaldehyde. (2-Naphthyl)methanol + NAD+ <=> 2-Naphthaldehyde + NADH + H+ (R06927, EC 1.1.1.1). Catalysed by alcohol dehydrogenase, propanol-preferring: N2K95_02100, N2K95_14215.
